Phospholipid metabolism in Hydrogenophaga borbori

Class: Lipid metabolism. Proteins placed by automatic annotation (unreviewed entries).

Member: acyl phosphate:glycerol-3-phosphate acyltransferase (EC 2.3.1.275). Genes: plsY (DY262_06535, A0A372EME5)
  an acyl phosphate + sn-glycerol 3-phosphate = a 1-acyl-sn-glycero-3-phosphate + phosphate [RHEA:34075]
Member: phosphate acyltransferase (EC 2.3.1.274). Genes: plsX (DY262_13300, A0A372EIE3)
  a fatty acyl-[ACP] + phosphate = an acyl phosphate + holo-[ACP] [RHEA:42292]
